One subsystem of Vibrio_splendidus_S52_bc47_testmultiplegenomes (TheMEMOLab/SalmonMicrobialGenomeAtlas_SMGA), a genome-scale metabolic model of Vibrio splendidus: 4 reactions and 3 genes.

- Water + Melibiose → D-Galactose + D-glucose in the cytosol. a-galactosidase (melibiose) (EC 3.2.1.22), encoded by Vibrio_splendidus_S52_bc47__testmultiplegenomes.RAST.CDS.1695 or Vibrio_splendidus_S52_bc47__testmultiplegenomes.RAST.CDS.4377.
- Water + Stachyose ⇌ D-Galactose + Raffinose in the cytosol. a-galactosidase (stachyose), encoded by Vibrio_splendidus_S52_bc47__testmultiplegenomes.RAST.CDS.4377 or Vibrio_splendidus_S52_bc47__testmultiplegenomes.RAST.CDS.1695.
- Water + Raffinose → D-Galactose + Sucrose in the cytosol. Raffinose galactohydrolase (EC 3.2.1, 3.2.1.22), encoded by Vibrio_splendidus_S52_bc47__testmultiplegenomes.RAST.CDS.4377 or Vibrio_splendidus_S52_bc47__testmultiplegenomes.RAST.CDS.1695.
- Water + Sucrose → D-Fructose + D-glucose in the cytosol. sucrose hydrolyzing enzyme (EC 2.4.1.10, 2.4.1.4, 2.4.1.9), encoded by Vibrio_splendidus_S52_bc47__testmultiplegenomes.RAST.CDS.4067.

Subsystem: Plant polysaccharide degradation